Purine nucleoside salvage in Chromobacterium paludis

Class: Purine metabolism. Proteins placed by automatic annotation (unreviewed entries).

Member: S-methyl-5'-thioinosine phosphorylase (EC 2.4.2.44). Genes: FYK34_14145 (A0A5C1DIJ9)
  S-methyl-5'-thioinosine + phosphate = 5-(methylsulfanyl)-alpha-D-ribose 1-phosphate + hypoxanthine [RHEA:30643]
